Protein biosynthesis > aminoacyl-tRNA synthetase activities > phenylalanine-tRNA ligase heterodimer > subunit alpha
Pisum sativum, MapMan bin assignment (PLAZA 5.0)

Identifier: 17.2.16.1
Parent bin: Protein biosynthesis > aminoacyl-tRNA synthetase activities > phenylalanine-tRNA ligase heterodimer

Genes assigned to this bin (1):
- Psat7g141360
